Purine salvage in Methanotorris igneus Kol 5

Genome GCF_000214415.1 (Euryarchaeota); 2 of 5 orthologous groups present.

- XapA, Purine nucleoside phosphorylase (COG0005; EC 2.4.2.1): METIG_RS09005 (WP_013799910.1, 249 aa)
  (1) a purine D-ribonucleoside + phosphate = a purine nucleobase + alpha-D-ribose 1-phosphate. (2) a purine 2'-deoxy-D-ribonucleoside + phosphate = a purine nucleobase + 2-deoxy-alpha-D-ribose 1-phosphate
- Apt, Adenine/guanine phosphoribosyltransferases (COG0503; EC 2.4.2.7): METIG_RS01775 (WP_013798526.1, 183 aa)
  AMP + diphosphate = 5-phospho-alpha-D-ribose 1-diphosphate + adenine
Not found in this genome: DeoD (COG0813), HptA (COG0634), Hpt1 (COG2236)
